One subsystem of AGORA2 Corynebacterium efficiens YS 314, a genome-scale metabolic model of Corynebacterium efficiens YS 314, version 2.01: 3 reactions and 6 genes.

1. Superoxide Dismutase, EC 1.15.1.1
   2 proton + 2 superoxide -> Hydrogen peroxide + O2  (cytosol)
   Genes: CE_RS11165 or CE_RS13680
   KEGG R00275; MetaNetX MNXR104498

2. hydrogen peroxide reductase (thioredoxin), EC 1.11.1.7
   Hydrogen peroxide + Reduced thioredoxin -> 2 Water + Oxidized thioredoxin  (cytosol)
   Genes: CE_RS13875 or CE_RS14430
   MetaNetX MNXR84323

3. Hydrogen-Peroxide:Hydrogen-Peroxide Oxidoreductase Ec:1.11.1.6
   2 Hydrogen peroxide -> 2 Water + O2  (cytosol)
   Genes: CE_RS01390 or CE_RS00615
   MetaNetX MNXR1045

Subsystem: ROS detoxification